Organism: Tessaracoccus aquimaris. Proteins placed by automatic annotation (unreviewed entries).

Sub-pathway: uracil from uridine (phosphorylase route)
Step 1 of 1: uridine phosphorylase (EC 2.4.2.3); pyrimidine-nucleoside phosphorylase (EC 2.4.2.2). Genes: BW730_15400 (A0A1Q2CRE1)
  uridine + phosphate = alpha-D-ribose 1-phosphate + uracil [RHEA:24388]

Pathway: UMP biosynthesis via salvage pathway (pyrimidine metabolism) in Tessaracoccus aquimaris.
